MapMan bin: Protein biosynthesis > organelle machinery > plastidial ribosome > small ribosomal subunit proteome > component psRPS1
Species: Lactuca sativa
Database: MapMan bin assignment (PLAZA 5.0)
Identifier: 17.7.2.2.1
Parent bin: Protein biosynthesis > organelle machinery > plastidial ribosome > small ribosomal subunit proteome

Genes assigned to this bin (2):
- Lsat_1_v5_gn_1_40241
- Lsat_1_v5_gn_6_69461
